Organism: Chitinophaga varians. Proteins placed by automatic annotation (unreviewed entries).

Member: alpha,alpha-trehalose-phosphate synthase (UDP-forming) (EC 2.4.1.15). Genes: HGH92_28030 (A0A847S5U4)
  D-glucose 6-phosphate + UDP-alpha-D-glucose = alpha,alpha-trehalose 6-phosphate + UDP + H(+) [RHEA:18889]
Other members. Genes: treZ (HGH92_29285, A0A847S6J7)

Pathway: trehalose biosynthesis (glycan biosynthesis) in Chitinophaga varians.
